Organism: Mus musculus (translated from human by orthology)
Evidence: text mining, prediction, high-throughput screens or automatic expansion of pathway diagrams; not curated as such by hand

Text-mined or predicted regulation:
1. Transcription factors without a cited paper, each regulates transcription of [this gene product]: Stat1 [PAZAR, DoRothEA confidence D]

Target: Slc39a2
Identifier: G3X943
Protein name: Zinc transporter ZIP2